Organism: Clostridium gasigenes. Proteins placed by automatic annotation (unreviewed entries).

Sub-pathway: UMP from uridine
Step 1 of 1: uridine/cytidine kinase (EC 2.7.1.48). Genes: udk (SAMN04488529_103150, A0A1H0RFK6)
  uridine + ATP = UMP + ADP + H(+) [RHEA:16825]
  cytidine + ATP = CMP + ADP + H(+) [RHEA:24674]

Sub-pathway: uracil from uridine (phosphorylase route)
Step 1 of 1: uridine phosphorylase (EC 2.4.2.3); pyrimidine-nucleoside phosphorylase (EC 2.4.2.2). Genes: SAMN04488529_10122 (A0A1H0L8Q8)
  uridine + phosphate = alpha-D-ribose 1-phosphate + uracil [RHEA:24388]

Sub-pathway: UMP from uracil
Step 1 of 1: uracil phosphoribosyltransferase (EC 2.4.2.9). Genes: upp (SAMN04488529_10410, A0A1H0RUJ0)
  UMP + diphosphate = 5-phospho-alpha-D-ribose 1-diphosphate + uracil [RHEA:13017]

Pathway: UMP biosynthesis via salvage pathway (pyrimidine metabolism) in Clostridium gasigenes.
